Pathway: Motor proteins - Strix uralensis (Ural owl)
KEGG pathway sura04814
Organism: Strix uralensis (Ural owl) (Eukaryotes > Animals > Birds > Strigiformes)
Projected from a reference pathway through KEGG orthologs, so not all of it need apply to this organism.
Only part of this genome's gene assignments is listed here.
Class: Cellular Processes > Cell motility

Genes
DCTN1 (141942344): dynactin 1 [K04648]
141948271: actin beta/gamma 1 [K05692]
ACTB (141950598): actin beta/gamma 1 [K05692]
ACTG1 (141951960): actin beta/gamma 1 [K05692]
MYL1 (141945090): myosin light chain 1 [K05738]
TUBB (141936965): tubulin beta [K07375]
141945228: tubulin beta [K07375]
141945233: tubulin beta [K07375]
TUBB6 (141947177): tubulin beta [K07375]
TUBB3 (141948657): tubulin beta [K07375]
TUBB1 (141951818): tubulin beta [K07375]
TUBB4B (141953007): tubulin beta [K07375]
MYO3A (141942654): myosin III [K08834; EC 2.7.11.1]
MYO3B (141945292): myosin III [K08834; EC 2.7.11.1]
TPM3 (141936463): tropomyosin 3 [K09290]
MYL2 (141951321): myosin regulatory light chain 2 [K10351]
MYH9 (141944555): myosin heavy chain 9/10/11/14 [K10352]
MYH11 (141950660): myosin heavy chain 9/10/11/14 [K10352]
MYH10 (141951967): myosin heavy chain 9/10/11/14 [K10352]
ACTA1 (141941055): actin, alpha skeletal muscle [K10354]
MYO1F (141935360): myosin I [K10356]
MYO1A (141936536): myosin I [K10356]
MYO1G (141945036): myosin I [K10356]
MYO1B (141945131): myosin I [K10356]
MYO1E (141948141): myosin I [K10356]
MYO1H (141951034): myosin I [K10356]
MYO1C (141952487): myosin I [K10356]
MYO1D (141953586): myosin I [K10356]
141935608: myosin V [K10357]
MYO5B (141937747): myosin V [K10357]
MYO5C (141948036): myosin V [K10357]
MYO5A (141948038): myosin V [K10357]
MYO6 (141940654): myosin VI [K10358]
MYO7A (141939862): myosin VIIa [K10359]
MYO9B (141935418): myosin IX [K10360]
MYO9A (141948157): myosin IX [K10360]
MYO15A (141950666): myosin XV [K10361]
MYO15B (141952083): myosin XV [K10361]
MYO18B (141951228): myosin XVIII [K10362]
MYO18A (141952508): myosin XVIII [K10362]
CAPZA2 (141944112): F-actin-capping protein subunit alpha [K10364]
CAPZA1 (141954429): F-actin-capping protein subunit alpha [K10364]
CAPZB (141953826): F-actin-capping protein subunit beta [K10365]
TPM4 (141935282): tropomyosin 4 [K10375]
TUBG1 (141953606): tubulin gamma [K10389]
TUBD1 (141952648): tubulin delta [K10390]
TUBE1 (141940795): tubulin epsilon [K10391]
KIF1A (141947204): kinesin family member 1 [K10392]
KIF1B (141954065): kinesin family member 1 [K10392]
KIF3A (141949765): kinesin family member 3A [K10394]
KIF4A (141949144): kinesin family member 4 [K10395]
KIF5A (141936656): kinesin family member 5 (plus-end-directed kinesin ATPase) [K10396; EC 5.6.1.3]
KIF5B (141943013): kinesin family member 5 (plus-end-directed kinesin ATPase) [K10396; EC 5.6.1.3]
KIF5C (141945506): kinesin family member 5 (plus-end-directed kinesin ATPase) [K10396; EC 5.6.1.3]
KIF6 (141941191): kinesin family member 6/9 [K10397]
KIF11 (141945973): kinesin family member 11 [K10398]
KIF15 (141939468): kinesin family member 15 [K10400]
KIF18A (141950072): kinesin family member 18A [K10401]
KIF20A (141949835): kinesin family member 20 [K10402]
141954330: kinesin family member 20 [K10402]
KIF26B (141941105): kinesin family member 26 [K10404]
KIF26A (141943497): kinesin family member 26 [K10404]
KIFC3 (141949023): kinesin family member C2/C3 [K10406]
KLC4 (141941414): kinesin light chain [K10407]
KLC1 (141943488): kinesin light chain [K10407]
DNAH8 (141941850): dynein axonemal heavy chain [K10408]
DNAH7 (141945137): dynein axonemal heavy chain [K10408]
DNAH5 (141945739): dynein axonemal heavy chain [K10408]
141946479: dynein axonemal heavy chain [K10408]
DNAH1 (141947604): dynein axonemal heavy chain [K10408]
DNAH3 (141950789): dynein axonemal heavy chain [K10408]
DNAH10 (141951099): dynein axonemal heavy chain [K10408]
DNAH17 (141952333): dynein axonemal heavy chain [K10408]
DNAI1 (141938312): dynein axonemal intermediate chain 1 [K10409]
DNAL1 (141943165): dynein axonemal light chain 1 [K10411]
DNAL4 (141944494): dynein axonemal light chain 4 [K10412]
DYNC1H1 (141943463): dynein cytoplasmic 1 heavy chain [K10413]
DYNC2H1 (141939772): dynein cytoplasmic 2 heavy chain [K10414]
DYNC1I1 (141941373): dynein cytoplasmic 1 intermediate chain [K10415]
DYNC1I2 (141945281): dynein cytoplasmic 1 intermediate chain [K10415]
DYNC2LI1 (141941231): dynein cytoplasmic 2 light intermediate chain [K10417]
DYNLL1 (141951051): dynein light chain LC8-type [K10418]
141951052: dynein light chain LC8-type [K10418]
DYNLL2 (141952479): dynein light chain LC8-type [K10418]
DYNLRB2 (141948706): dynein light chain roadblock-type [K10419]
DYNLRB1 (141951569): dynein light chain roadblock-type [K10419]
DYNLT3 (141939227): dynein light chain Tctex-type 1/3 [K10420]
DYNLT1 (141940922): dynein light chain Tctex-type 1/3 [K10420]
DCTN3 (141937451): dynactin 3 [K10425]
DCTN4 (141949549): dynactin 4 [K10426]
DCTN5 (141950990): dynactin 5 [K10427]
DCTN6 (141942928): dynactin 6 [K10428]
DNAI2 (141952092): dynein axonemal intermediate chain 2 [K11143]
CENPE (141942158): centromeric protein E [K11498]
TNNC2 (141951570): troponin C, skeletal muscle [K12042]
TNNI2 (141950320): troponin I, fast skeletal muscle [K12043]
ACTC1 (141943256): actin, alpha cardiac muscle [K12314]
ACTG2 (141935788): actin, gamma-enteric smooth muscle [K12315]
141945337: myosin X [K12559]
MYO10 (141945548): myosin X [K12559]
MYL3 (141943562): myosin light chain 3 [K12749]
MYL6 (141936610): myosin light chain 6 [K12751]
MYL9 (141951749): myosin regulatory light chain 9 [K12755]
MYL10 (141952497): myosin regulatory light chain 10 [K12756]
141947594: myosin regulatory light chain 2, smooth muscle minor isoform isoform X1 [K12757]
HOOK3 (141937585): protein HOOK3 [K16536]
ACTR1A (141946049): centractin [K16575]
ACTR10 (141943551): actin-related protein 10 [K16576]
BICDL1 (141951091): BICD family-like cargo adapter [K16756]
KIF23 (141948277): kinesin family member 23 [K17387]
MYO16 (141939474): myosin XVI [K17481]
KIF13B (141940438): kinesin family member 13 [K17914]
KIF13A (141944444): kinesin family member 13 [K17914]
KIF14 (141946617): kinesin family member 14 [K17915]
KIF25 (141941024): kinesin family member 25 [K18627]
KIF7 (141948049): kinesin family member 7 [K18806]
KIF3B (141951527): kinesin family member 3B [K20196]
KIF3C (141940400): kinesin family member 3C [K20197]
MYO7B (141946952): myosin VIIb [K21868]
KIF21A (141944051): kinesin family member 21 [K24185]
KIF21B (141954267): kinesin family member 21 [K24185]
KIF27 (141937598): kinesin family member 27 [K24186]
MYH7B (141951701): myosin-7B isoform X1 [K24220]
141951954: myosin heavy chain, skeletal muscle, adult-like [K24220]
DNAI3 (141946508): dynein axonemal intermediate chain 3 [K24722]
DNAI4 (141946294): dynein axonemal intermediate chain 4 [K24723]
KIFAP3 (141946690): kinesin-associated protein 3 [K25388]
DYNLT2 (141941827): dynein light chain Tctex-type 2 [K25419]
DYNLT4 (141946812): dynein light chain Tctex-type 4 [K25420]
MYO19 (141952696): myosin XIX [K25838]
